AMP biosynthesis via de novo pathway in Litoreibacter halocynthiae

Class: Purine metabolism. Proteins placed by automatic annotation (unreviewed entries).

Sub-pathway: AMP from IMP
Step 1 of 2: adenylosuccinate synthase (EC 6.3.4.4). Genes: purA (BDE40_1550, A0A4R7LGJ0)
  IMP + L-aspartate + GTP = N(6)-(1,2-dicarboxyethyl)-AMP + GDP + phosphate + 2 H(+) [RHEA:15753]
Step 2 of 2: adenylosuccinate lyase (EC 4.3.2.2). Genes: BDE40_1622 (A0A4R7LJU3)
  (2S)-2-[5-amino-1-(5-phospho-beta-D-ribosyl)imidazole-4-carboxamido]succinate = 5-amino-1-(5-phospho-beta-D-ribosyl)imidazole-4-carboxamide + fumarate [RHEA:23920]
  N(6)-(1,2-dicarboxyethyl)-AMP = fumarate + AMP [RHEA:16853]
